A KEGG organism pathway
Organism: Chloracidobacterium thermophilum (Prokaryotes > Bacteria > Acidobacteriota > Chloracidobacterium)
Genes are placed on KEGG's reference pathway by orthology. The organism may not use every step.

Reactions:
* 1,2-Dichloroethane => 2-Chloroethanol. 1,2-Dichloroethane + H2O <=> 2-Chloroethanol + Hydrochloric acid (R05284, EC 3.8.1.5). Catalysed by haloalkane dehalogenase: Cabther_A0951.
* Chloroacetaldehyde => Chloroacetic acid. Chloroacetaldehyde + NAD+ + H2O <=> Chloroacetic acid + NADH + H+ (R05286, EC 1.2.1.3). Catalysed by aldehyde dehydrogenase (NAD+): Cabther_B0254.
* trans-1,3-Dichloropropene => trans-3-Chloro-2-propene-1-ol. trans-1,3-Dichloropropene + H2O <=> trans-3-Chloro-2-propene-1-ol + Hydrochloric acid (R05367, EC 3.8.1.5). Catalysed by haloalkane dehalogenase: Cabther_A0951.
* trans-3-Chloro-2-propene-1-ol => trans-3-Chloroallyl aldehyde. trans-3-Chloro-2-propene-1-ol + NAD+ <=> trans-3-Chloroallyl aldehyde + NADH + H+ (R05233, EC 1.1.1.1). Catalysed by alcohol dehydrogenase, propanol-preferring: Cabther_A1652.
* trans-3-Chloroallyl aldehyde => trans-3-Chloroacrylic acid. trans-3-Chloroallyl aldehyde + H2O <=> trans-3-Chloroacrylic acid + 2 H+ (R05237, EC 1.2.1.3). Catalysed by aldehyde dehydrogenase (NAD+): Cabther_B0254.
* cis-1,3-Dichloropropene => cis-3-Chloro-2-propene-1-ol. cis-1,3-Dichloropropene + H2O <=> cis-3-Chloro-2-propene-1-ol + Hydrochloric acid (R05368, EC 3.8.1.5). Catalysed by haloalkane dehalogenase: Cabther_A0951.
* cis-3-Chloro-2-propene-1-ol => cis-3-Chloroallyl aldehyde. cis-3-Chloro-2-propene-1-ol + NAD+ <=> cis-3-Chloroallyl aldehyde + NADH + H+ (R05234, EC 1.1.1.1). Catalysed by alcohol dehydrogenase, propanol-preferring: Cabther_A1652.
* cis-3-Chloroallyl aldehyde => cis-3-Chloroacrylic acid. cis-3-Chloroallyl aldehyde + H2O <=> cis-3-Chloroacrylic acid + 2 H+ (R05238, EC 1.2.1.3). Catalysed by aldehyde dehydrogenase (NAD+): Cabther_B0254.

This pathway is Chloroalkane and chloroalkene degradation - Chloracidobacterium thermophilum.
KEGG pathway ctm00625
Class: Metabolism > Xenobiotics biodegradation and metabolism
